Organism: Pseudomonas kribbensis. Proteins placed by automatic annotation (unreviewed entries).

Sub-pathway: XMP from xanthine
Step 1 of 1: xanthine phosphoribosyltransferase (EC 2.4.2.22). Genes: xpt (DLD99_28025, A0A345RY02)
  XMP + diphosphate = xanthine + 5-phospho-alpha-D-ribose 1-diphosphate [RHEA:10800]

Pathway: XMP biosynthesis via salvage pathway (purine metabolism) in Pseudomonas kribbensis.
